A KEGG organism pathway
Organism: Microtus oregoni (creeping vole) (Eukaryotes > Animals > Mammals > Rodents)
Derived from the reference map by orthology, which does not show that the pathway is active here.

Interactions and regulation (reference wiring, genes placed by orthology):
Key: -> activation, -| inhibition, => induced expression, =| repressed expression, --- binding, -+- dissociation, ..> indirect effect, -/- lost interaction, ... state change.
Retinoate/9-cis-Retinoic acid -/- the complex of Rarb + Rxra/Rxrb/Rxrg
the complex of Rassf1 + Rassf5 -/- Stk4
Cdkn2b -/- the complex of Cdk4/Cdk6/121461982 [CDK4] + Ccnd1/121457865 [CCND1]
the complex of Cdk4/Cdk6/121461982 [CDK4] + Ccnd1/121457865 [CCND1] phosphorylates Rb1
Kras -> Rassf1; Pik3ca group (Pik3ca, Pik3cb, Pik3r1, Pik3r2, 121441780 [PIK3CA_B_D], 121448116 [PIK3CA_B_D], 121448002 [PIK3R1_2_3]); Raf1/121435346 [BRAF]/121463309 [BRAF]
Rassf1 --- Rassf5
Rassf1 -/- Ccnd1/121457865 [CCND1]
Pik3ca group -> Phosphatidylinositol-3,4,5-trisphosphate
Phosphatidylinositol-3,4,5-trisphosphate -> Akt1/Akt3/Akt2; Pdpk1
Pdpk1 -> Akt1/Akt3/Akt2 (phosphorylation)
Akt1/Akt3/Akt2 -| Bad; Casp9; Foxo3 (phosphorylation)
Raf1/121435346 [BRAF]/121463309 [BRAF] -> Map2k1/Map2k2 (phosphorylation)
Map2k1/Map2k2 -> Mapk3/Mapk1 (phosphorylation)
Mapk3/Mapk1 => Ccnd1/121457865 [CCND1]
E2f1/E2f2/E2f3 -+- Rb1
Egf -> Egfr; 121442379 [ERBB2]/121456320 [ERBB2]
121442379 [ERBB2]/121456320 [ERBB2] -> Grb2/121463365 [GRB2]; Pik3cb group (Pik3ca, Pik3cb, 121441780 [PIK3CA_B_D], 121448116 [PIK3CA_B_D])
121442379 [ERBB2]/121456320 [ERBB2] -> Plcg1/Plcg2 (phosphorylation)
Grb2/121463365 [GRB2] -> Sos1/Sos2
Sos1/Sos2 -> Hras/Kras/Nras
Hras/Kras/Nras -> Raf1/121435346 [BRAF]/121463309 [BRAF]
Plcg1/Plcg2 -> Calcium cation; Diacylglycerol
Diacylglycerol -> Prkca/Prkcb/Prkcg
Prkca/Prkcb/Prkcg -> Raf1/121435346 [BRAF]/121463309 [BRAF]
Calcium cation -> Prkca/Prkcb/Prkcg
Pik3cb group -> Phosphatidylinositol-3,4,5-trisphosphate
Egfr -> Grb2/121463365 [GRB2]; Pik3cb group
Egfr -> Plcg1/Plcg2 (phosphorylation)
Tgfa -> Egfr; 121442379 [ERBB2]/121456320 [ERBB2]
121434777 [HGF]/121459077 [HGF] -> Met
Met -> Grb2/121463365 [GRB2]; Pik3cb group
Tp53 -/- Cdkn1a; Gadd45a group (Gadd45a, Gadd45b, 121444490 [GADD45], 121453354 [GADD45]); Bax; Bak1; Ddb2/121437682 [DDB2]; Polk
Eml4/Alk -> Pik3cb group; Jak3
Eml4/Alk -> Hras/Kras/Nras (indirect effect)
Jak3 -> Stat3/Stat5b/121442359 [STAT5A] (phosphorylation)
Kif5c group (Kif5c, Kif5b, Kif5a, Ret) is linked to Hras/Kras/Nras (relation type not given)

Genes:
121441780: phosphatidylinositol 4,5-bisphosphate 3-kinase catalytic subunit delta isoform-like [K00922; EC 2.7.1.153]
121448116: phosphatidylinositol 4,5-bisphosphate 3-kinase catalytic subunit delta isoform isoform X1 [K00922; EC 2.7.1.153]
Pik3ca (121453059): phosphatidylinositol 4,5-bisphosphate 3-kinase catalytic subunit alpha isoform [K00922; EC 2.7.1.153]
Pik3cb (121464321): phosphatidylinositol 4,5-bisphosphate 3-kinase catalytic subunit beta isoform isoform X1 [K00922; EC 2.7.1.153]
Plcg1 (121460138): 1-phosphatidylinositol 4,5-bisphosphate phosphodiesterase gamma-1 isoform X1 [K01116; EC 3.1.4.11]
Fhit (121455109): bis(5'-adenosyl)-triphosphatase isoform X1 [K01522; EC 3.6.1.29]
121461982: cyclin-dependent kinase 4-like [K02089; EC 2.7.11.22]
Cdk4 (121463961): cyclin-dependent kinase 4 [K02089; EC 2.7.11.22]
Cdk6 (121463532): cyclin-dependent kinase 6 [K02091; EC 2.7.11.22]
Bad (121454562): bcl2-associated agonist of cell death isoform X1 [K02158]
Bax (121449799): apoptosis regulator BAX isoform X1 [K02159]
121448002: phosphatidylinositol 3-kinase regulatory subunit gamma isoform X1 [K02649]
Pik3r1 (121455952): phosphatidylinositol 3-kinase regulatory subunit alpha isoform X1 [K02649]
Pik3r2 (121462841): phosphatidylinositol 3-kinase regulatory subunit beta [K02649]
Prkca (121436286): protein kinase C alpha type [K02677; EC 2.7.11.13]
Hras (121458090): GTPase HRas [K02833]
Sos1 (121432861): son of sevenless homolog 1 isoform X1 [K03099]
Sos2 (121452307): son of sevenless homolog 2 isoform X1 [K03099]
Polk (121455752): DNA polymerase kappa [K03511; EC 2.7.7.7]
Egf (121466544): pro-epidermal growth factor [K04357]
Egfr (121459895): epidermal growth factor receptor isoform X1 [K04361; EC 2.7.10.1]
Grb2 (121436142): growth factor receptor-bound protein 2 [K04364]
121463365: growth factor receptor-bound protein 2-like [K04364]
121435346: serine/threonine-protein kinase B-raf isoform X1 [K04365; EC 2.7.11.1]
121463309: serine/threonine-protein kinase B-raf isoform X1 [K04365; EC 2.7.11.1]
Raf1 (121443425): RAF proto-oncogene serine/threonine-protein kinase isoform X1 [K04366; EC 2.7.11.1]
Map2k1 (121466018): dual specificity mitogen-activated protein kinase kinase 1 [K04368; EC 2.7.12.2]
Map2k2 (121459389): dual specificity mitogen-activated protein kinase kinase 2 [K04369; EC 2.7.12.2]
Mapk3 (121458143): mitogen-activated protein kinase 3 [K04371; EC 2.7.11.24]
Mapk1 (121464725): mitogen-activated protein kinase 1 [K04371; EC 2.7.11.24]
Casp9 (121448746): caspase-9 isoform X1 [K04399; EC 3.4.22.62]
Gadd45a (121438388): growth arrest and DNA damage-inducible protein GADD45 alpha [K04402]
121444490: growth arrest and DNA damage-inducible protein GADD45 gamma isoform X1 [K04402]
121453354: growth arrest and DNA damage-inducible protein GADD45 gamma isoform X1 [K04402]
Gadd45b (121459519): growth arrest and DNA damage-inducible protein GADD45 beta [K04402]
Stk4 (121460152): serine/threonine kinase 4 [K04411]
Tp53 (121456449): cellular tumor antigen p53 isoform X1 [K04451]
Akt1 (121434429): RAC-alpha serine/threonine-protein kinase [K04456; EC 2.7.11.1]
Akt3 (121435875): RAC-gamma serine/threonine-protein kinase isoform X1 [K04456; EC 2.7.11.1]
Akt2 (121449224): RAC-beta serine/threonine-protein kinase isoform X1 [K04456; EC 2.7.11.1]
Ccnd1 (121454505): G1/S-specific cyclin-D1 [K04503]
121457865: G1/S-specific cyclin-D1 [K04503]
Stat3 (121442318): signal transducer and activator of transcription 3 isoform X1 [K04692]
121442379: receptor tyrosine-protein kinase erbB-2 isoform X1 [K05083; EC 2.7.10.1]
121456320: receptor tyrosine-protein kinase erbB-2 isoform X1 [K05083; EC 2.7.10.1]
Met (121463319): hepatocyte growth factor receptor [K05099; EC 2.7.10.1]
Alk (121432787): anaplastic lymphoma kinase [K05119; EC 2.7.10.1]
Ret (121441759): proto-oncogene tyrosine-protein kinase Ret [K05126; EC 2.7.10.1]
121434777: hepatocyte growth factor isoform X1 [K05460]
121459077: hepatocyte growth factor-like isoform X1 [K05460]
Plcg2 (121447066): 1-phosphatidylinositol 4,5-bisphosphate phosphodiesterase gamma-2 [K05859; EC 3.1.4.11]
Pdpk1 (121463628): 3-phosphoinositide-dependent protein kinase 1 [K06276; EC 2.7.11.1]
Rb1 (121459112): retinoblastoma-associated protein [K06618]
E2f3 (121434086): transcription factor E2F3 isoform X1 [K06620]
Cdkn2b (121448689): cyclin-dependent kinase 4 inhibitor B isoform X1 [K06621]
Cdkn1a (121435589): cyclin-dependent kinase inhibitor 1 [K06625]
Kras (121466497): GTPase KRas isoform X1 [K07827]
Nras (121437938): GTPase NRas [K07828]
Rassf5 (121446373): ras association domain-containing protein 5 isoform X1 [K08015]
Rxra (121462656): retinoic acid receptor RXR-alpha isoform X1 [K08524]
Rxrb (121435256): retinoic acid receptor RXR-beta isoform X1 [K08525]
Rxrg (121455121): retinoic acid receptor RXR-gamma isoform X1 [K08526]
Rarb (121455293): retinoic acid receptor beta isoform X1 [K08528]
Tgfa (121435991): LOW QUALITY PROTEIN: protransforming growth factor alpha [K08774]
E2f2 (121448904): transcription factor E2F2 isoform X1 [K09389]
Foxo3 (121450039): forkhead box protein O3 [K09408]
Rassf1 (121464451): Ras association domain-containing protein 1 [K09850]
Ddb2 (121437671): DNA damage-binding protein 2 [K10140]
121437682: DNA damage-binding protein 2 [K10140]
Kif5c (121433144): kinesin heavy chain [K10396; EC 5.6.1.3]
Kif5b (121440697): kinesin-1 heavy chain isoform X1 [K10396; EC 5.6.1.3]
Kif5a (121455924): kinesin heavy chain isoform X1 [K10396; EC 5.6.1.3]
Jak3 (121462728): tyrosine-protein kinase JAK3 isoform X1 [K11218; EC 2.7.10.2]
121442359: signal transducer and activator of transcription 5A [K11223]
Stat5b (121442319): signal transducer and activator of transcription 5B isoform X1 [K11224]
Bak1 (121435620): bcl-2 homologous antagonist/killer [K14021]
Eml4 (121432842): echinoderm microtubule-associated protein-like 4 [K15420]
E2f1 (121460216): transcription factor E2F1 [K17454]
Prkcb (121458065): protein kinase C beta type [K19662; EC 2.7.11.13]
Prkcg (121449728): protein kinase C gamma type [K19663; EC 2.7.11.13]

Name of this pathway: Non-small cell lung cancer - Microtus oregoni (creeping vole)
KEGG pathway morg05223
Class: Human Diseases > Cancer: specific types
